MapMan bin: Cell cycle organisation > organellar DNA replication > DNA recombination
Species: Eucalyptus grandis
Database: MapMan bin assignment (PLAZA 5.0)
Identifier: 13.5.7
Parent bin: Cell cycle organisation > organellar DNA replication
Child terms with annotated genes: Cell cycle organisation > organellar DNA replication > DNA recombination > recombination mediator (Whirly) (2); Cell cycle organisation > organellar DNA replication > DNA recombination > recombination mediator (RAD52) (3); Cell cycle organisation > organellar DNA replication > DNA recombination > Holliday junction resolvase (MOC1) (1)

Cell cycle organisation > organellar DNA replication > DNA recombination > recombination mediator (Whirly) (2):
- LOC104424980 (single-stranded DNA-binding protein WHY2, mitochondrial)
- LOC104453975 (single-stranded DNA-binding protein WHY1, chloroplastic)

Cell cycle organisation > organellar DNA replication > DNA recombination > recombination mediator (RAD52) (3):
LOC104450743, LOC104422236, LOC108957812

Cell cycle organisation > organellar DNA replication > DNA recombination > Holliday junction resolvase (MOC1) (1):
- LOC104433892 (Holliday junction resolvase MOC1, chloroplastic)
